Mureine biosynthesis in Ectobacillus JY-23

Genome GCF_023022965.1 (Bacilli); 11 of 11 orthologous groups present.

- MurA, UDP-N-acetylglucosamine enolpyruvyl transferase (COG0766; EC 2.5.1.7): MUG87_RS11480 (WP_247082226.1, 433 aa), MUG87_RS11790 (WP_247082344.1, 428 aa)
- MurB, UDP-N-acetylmuramate dehydrogenase (COG0812; 1.3.1.98): MUG87_RS06325 (WP_247086577.1, 302 aa)
- MurC, UDP-N-acetylmuramate-alanine ligase (COG0773; EC 6.3.2.8): MUG87_RS09675 (WP_247087267.1, 434 aa)
- MurD, UDP-N-acetylmuramoylalanine-D-glutamate ligase (COG0771; EC 6.3.2.9): MUG87_RS06335 (WP_247086581.1, 449 aa)
- MurE, UDP-N-acetylmuramyl tripeptide synthase (COG0769; EC 6.3.2.13): MUG87_RS06345 (WP_247086585.1, 490 aa)
- MurF, UDP-N-acetylmuramyl pentapeptide synthase (COG0770; EC 6.3.2.10): MUG87_RS13665 (WP_247082855.1, 455 aa)
- Rfe, UDP-N-acetylmuramyl pentapeptide phosphotransferase/UDP-N-acetylglucosamine-1-phosphate transferase (COG0472; EC 2.7.8.13): MUG87_RS06340 (WP_247086583.1, 324 aa), MUG87_RS10975 (WP_247082030.1, 358 aa), MUG87_RS10985 (WP_247082035.1, 355 aa)
- MurG, UDP-N-acetylglucosamine:LPS N-acetylglucosamine transferase (COG0707; EC 2.4.1.227): MUG87_RS07835 (WP_247086932.1, 352 aa), MUG87_RS10610 (WP_247081869.1, 373 aa), MUG87_RS15085 (WP_247083263.1, 379 aa)
- MurI, Glutamate racemase (COG0796; EC 5.1.1.3): MUG87_RS08865 (WP_247087107.1, 279 aa)
- DdlA, D-alanine-D-alanine ligase (COG1181; EC 6.3.2.4): MUG87_RS13660 (WP_247082853.1, 357 aa)
- Alr, Alanine racemase (COG0787; EC 5.1.1.1): MUG87_RS13690 (WP_247082861.1, 387 aa)
